# RNA biosynthesis > RNA polymerase II-dependent transcription > transcription co-activation

Organism: Zea mays
Source: MapMan bin assignment (MapMan store resource 537)

RNA biosynthesis > RNA polymerase II-dependent transcription > transcription co-activation > TAF module shared with SAGA/TFIId complexes (13):
- LOC100191949 (transcription initiation factor TFIID subunit 9B)
- LOC100193677 (Transcription initiation factor TFIID subunit 9)
- LOC100217288 (uncharacterized LOC100217288)
- LOC100275267 (uncharacterized LOC100275267)
- LOC100281967 (transcription initiation factor TFIID subunit 10)
- LOC100383633 (transcription associated factor1)
- LOC100501797 (uncharacterized LOC100501797)
- LOC103642689 (transcription initiation factor TFIID subunit 5)
- LOC103650984 (transcription initiation factor TFIID subunit 12)
- Zm00001d007933
- Zm00001d008371
- Zm00001d016330
- Zm00001d044810

RNA biosynthesis > RNA polymerase II-dependent transcription > transcription co-activation > TFIId complex (30):
LOC100193879, LOC100273936, LOC100277408, LOC100278950, LOC100279202, LOC100281484, LOC100282526, LOC100285251, LOC100286233, LOC100384748, LOC103626103, LOC103627946, LOC103631568, LOC103633132, LOC103637434, LOC103638720, LOC103640335, LOC103644121, LOC103645861, LOC103647642, LOC103650604, LOC103655492, LOC109944834, LOC542240, LOC542241,
Zm00001d020432, Zm00001d025071, Zm00001d025266, Zm00001d039731, Zm00001d051401

RNA biosynthesis > RNA polymerase II-dependent transcription > transcription co-activation > SAGA complex (26):
- LOC100193654 (uncharacterized LOC100193654)
- LOC100193962 (uncharacterized LOC100193962)
- LOC100216774 (uncharacterized LOC100216774)
- LOC100272667 (uncharacterized LOC100272667)
- LOC100273149 (uncharacterized LOC100273149)
- LOC100273788 (transcriptional regulator of RNA polII SAGA subunit)
- LOC100275576 (uncharacterized LOC100275576)
- LOC100276869 (uncharacterized LOC100276869)
- LOC100282361 (uncharacterized LOC100282361)
- LOC100282526 (uncharacterized LOC100282526)
- LOC100382790 (transformation/transcription domain-associated protein)
- LOC100383983 (transcriptional regulator of RNA polII SAGA subunit)
- LOC103629278 (uncharacterized LOC103629278)
- LOC103633530 (protein CHROMATIN REMODELING 5)
- LOC103637325 (uncharacterized LOC103637325)
- LOC103638720 (transcription initiation factor TFIID subunit 1)
- LOC103645818 (uncharacterized LOC103645818)
- LOC103645851 (ubiquitin carboxyl-terminal hydrolase 22)
- LOC103650260 (transcriptional regulator of RNA polII SAGA subunit)
- LOC103650763 (uncharacterized LOC103650763)
- LOC103653535 (uncharacterized LOC103653535)
- LOC103654689 (protein PHYTOCHROME-DEPENDENT LATE-FLOWERING)
- LOC542030 (histone acetyl transferase GNAT/MYST 101)
- LOC542031 (uncharacterized LOC542031)
- LOC542677 (uncharacterized LOC542677)
- Zm00001d042228

RNA biosynthesis > RNA polymerase II-dependent transcription > transcription co-activation > MEDIATOR complex (56):
LOC100193504, LOC100193607, LOC100193632, LOC100193821, LOC100193909, LOC100193939, LOC100216950, LOC100217154, LOC100274258, LOC100274560, LOC100275134, LOC100275342, LOC100276074, LOC100276155, LOC100276705, LOC100276988, LOC100277150, LOC100277397, LOC100278816, LOC100279078, LOC100279223, LOC100279335, LOC100279374, LOC100279588, LOC100279775,
LOC100279985, LOC100282247, LOC100283957, LOC100284160, LOC100284536, LOC100284562, LOC100382505, LOC100383729, LOC100383822, LOC100384016, LOC100384108, LOC100384269, LOC100501416, LOC100502369, LOC103630556, LOC103633122, LOC103637916, LOC103638637, LOC103643172, LOC103647359, LOC103648198, LOC103654915, Zm00001d003915, Zm00001d004580, Zm00001d015817,
Zm00001d015961, Zm00001d021637, Zm00001d033812, Zm00001d035647, Zm00001d036575, Zm00001d043822

Identifier: 15.3.4
Parent bin: RNA biosynthesis > RNA polymerase II-dependent transcription
Child terms with annotated genes: RNA biosynthesis > RNA polymerase II-dependent transcription > transcription co-activation > TAF module shared with SAGA/TFIId complexes (13); RNA biosynthesis > RNA polymerase II-dependent transcription > transcription co-activation > TFIId complex (30); RNA biosynthesis > RNA polymerase II-dependent transcription > transcription co-activation > SAGA complex (26); RNA biosynthesis > RNA polymerase II-dependent transcription > transcription co-activation > MEDIATOR complex (56)
